MapMan bin: Photosynthesis > photophosphorylation > cytochrome b6/f complex > assembly > assembly factor (HCF164)
Species: Oryza sativa Japonica Group
Database: MapMan bin assignment (MapMan store resource 541)
Identifier: 1.1.2.9.5
Parent bin: Photosynthesis > photophosphorylation > cytochrome b6/f complex > assembly

Genes assigned to this bin (1):
- LOC4334234 (thioredoxin-like protein HCF164, chloroplastic)
